Pathway: Porphyrin metabolism - Bacillus methanolicus
KEGG pathway bmet00860
Organism: Bacillus methanolicus (Prokaryotes > Bacteria > Bacilli > Bacillus)
Genes are placed on KEGG's reference pathway by orthology. The organism may not use every step.
Class: Metabolism > Metabolism of cofactors and vitamins

Heme biosynthesis, bacteria, glutamyl-tRNA => coproporphyrin III => heme (module M00926, complete in this genome):
1) L-Glutamyl-tRNA(Glu) => (S)-4-Amino-5-oxopentanoate. L-Glutamyl-tRNA(Glu) + NADPH + H+ <=> (S)-4-Amino-5-oxopentanoate + tRNA(Glu) + NADP+ (R04109, EC 1.2.1.70). Catalysed by glutamyl-tRNA reductase: hemA (BMMGA3_12695).
2) (S)-4-Amino-5-oxopentanoate => 5-Aminolevulinate. 5-Aminolevulinate <=> (S)-4-Amino-5-oxopentanoate (R02272, EC 5.4.3.8). Catalysed by glutamate-1-semialdehyde 2,1-aminomutase: hemL (BMMGA3_12670), hemL1 (BMMGA3_03485).
3) 5-Aminolevulinate => Porphobilinogen. 2 5-Aminolevulinate <=> Porphobilinogen + 2 H2O (R00036, EC 4.2.1.24). Catalysed by porphobilinogen synthase: hemB (BMMGA3_12675).
4) Porphobilinogen => Hydroxymethylbilane. 4 Porphobilinogen + H2O <=> Hydroxymethylbilane + 4 Ammonia (R00084, EC 2.5.1.61). Catalysed by hydroxymethylbilane synthase: hemC (BMMGA3_12685).
5) Hydroxymethylbilane => Uroporphyrinogen III. Hydroxymethylbilane <=> Uroporphyrinogen III + H2O (R03165, EC 4.2.1.75). Catalysed by uroporphyrinogen-III synthase: yjjA (BMMGA3_02550), BMMGA3_12680.
6) Uroporphyrinogen III => Coproporphyrinogen III. Uroporphyrinogen III <=> Coproporphyrinogen III + 4 CO2 (R03197, EC 4.1.1.37). Catalysed by uroporphyrinogen decarboxylase: hemE (BMMGA3_04140).
7) Coproporphyrinogen III => Coproporphyrin III. Coproporphyrinogen III + 3 Oxygen <=> Coproporphyrin III + 3 Hydrogen peroxide (R04178, EC 1.3.3.15). Catalysed by protoporphyrinogen/coproporphyrinogen III oxidase: hemY (BMMGA3_04150).
8) Coproporphyrin III => Fe-coproporphyrin III. Fe-coproporphyrin III + 2 H+ <=> Coproporphyrin III + Fe2+ (R11329, EC 4.99.1.9). Catalysed by protoporphyrin/coproporphyrin ferrochelatase: hemH (BMMGA3_04145).
9) Fe-coproporphyrin III => Heme. Fe-coproporphyrin III + 2 Hydrogen peroxide <=> Heme + 2 CO2 + 4 H2O (R11522, EC 1.3.98.5). Catalysed by hydrogen peroxide-dependent heme synthase: BMMGA3_16270.

Siroheme biosynthesis, glutamyl-tRNA => siroheme (module M00846, complete in this genome):
1) L-Glutamyl-tRNA(Glu) => (S)-4-Amino-5-oxopentanoate. Reaction R04109 (hemA), as in step 1 of module M00926.
2) (S)-4-Amino-5-oxopentanoate => 5-Aminolevulinate. Reaction R02272 (hemL, hemL1), as in step 2 of module M00926.
3) 5-Aminolevulinate => Porphobilinogen. Reaction R00036 (hemB), as in step 3 of module M00926.
4) Porphobilinogen => Hydroxymethylbilane. Reaction R00084 (hemC), as in step 4 of module M00926.
5) Hydroxymethylbilane => Uroporphyrinogen III. Reaction R03165 (yjjA, BMMGA3_12680), as in step 5 of module M00926.
6) Uroporphyrinogen III => Precorrin 2. 2 S-Adenosyl-L-methionine + Uroporphyrinogen III <=> 2 S-Adenosyl-L-homocysteine + Precorrin 2 (R03194, EC 2.1.1.107). Catalysed by uroporphyrin-III C-methyltransferase: cobA (BMMGA3_02580).
7) Precorrin 2 => Sirohydrochlorin. Precorrin 2 + NAD+ <=> Sirohydrochlorin + NADH + H+ (R03947, EC 1.3.1.76). Catalysed by precorrin-2 dehydrogenase: BMMGA3_02590, BMMGA3_07170.
8) Sirohydrochlorin => Siroheme. Siroheme + 2 H+ <=> Fe2+ + Sirohydrochlorin (R02864, EC 4.99.1.4). Catalysed by sirohydrochlorin ferrochelatase: sirB1 (BMMGA3_02585), sirB2 (BMMGA3_07165).

Heme biosynthesis, plants and bacteria, glutamate => heme (module M00121, partly present):
1) L-Glutamate => L-Glutamyl-tRNA(Glu). Reaction R05578. No gene is listed for this step.
2) L-Glutamyl-tRNA(Glu) => (S)-4-Amino-5-oxopentanoate. Reaction R04109 (hemA), as in step 1 of module M00926.
3) (S)-4-Amino-5-oxopentanoate => 5-Aminolevulinate. Reaction R02272 (hemL, hemL1), as in step 2 of module M00926.
4) 5-Aminolevulinate => Porphobilinogen. Reaction R00036 (hemB), as in step 3 of module M00926.
5) Porphobilinogen => Hydroxymethylbilane. Reaction R00084 (hemC), as in step 4 of module M00926.
6) Hydroxymethylbilane => Uroporphyrinogen III. Reaction R03165 (yjjA, BMMGA3_12680), as in step 5 of module M00926.
7) Uroporphyrinogen III => Coproporphyrinogen III. Reaction R03197 (hemE), as in step 6 of module M00926.
8) Coproporphyrinogen III => Protoporphyrinogen IX. Coproporphyrinogen III + 2 S-Adenosyl-L-methionine <=> Protoporphyrinogen IX + 2 CO2 + 2 L-Methionine + 2 5'-Deoxyadenosine (R06895, EC 1.3.98.3). Catalysed by oxygen-independent coproporphyrinogen III oxidase: hemZ (BMMGA3_03995).
9) Protoporphyrinogen IX => Protoporphyrin. Protoporphyrinogen IX + 3 Oxygen <=> Protoporphyrin + 3 Hydrogen peroxide (R03222, EC 1.3.3.4). Catalysed by protoporphyrinogen/coproporphyrinogen III oxidase: hemY.
10) Protoporphyrin => Heme. Protoporphyrin + Fe2+ <=> Heme + 2 H+ (R00310, EC 4.98.1.1). Catalysed by protoporphyrin/coproporphyrin ferrochelatase: hemH.

Cobalamin biosynthesis, cobyrinate a,c-diamide => cobalamin (module M00122, partly present):
1) Cob(II)yrinate a,c diamide => Adenosyl cobyrinate a,c diamide. 2 ATP + 2 Cob(II)yrinate a,c diamide + [Reduced NADPH---hemoprotein reductase] <=> 2 Triphosphate + 2 Adenosyl cobyrinate a,c diamide + [Oxidized NADPH---hemoprotein reductase] (R12184, EC 2.5.1.17). Catalysed by cob(I)alamin adenosyltransferase: yvqK (BMMGA3_01220).
2) Adenosyl cobyrinate a,c diamide => Adenosyl cobyrinate hexaamide. Adenosyl cobyrinate a,c diamide + 4 L-Glutamine + 4 ATP + 4 H2O <=> Adenosyl cobyrinate hexaamide + 4 L-Glutamate + 4 Orthophosphate + 4 ADP (R05225, EC 6.3.5.10). Catalysed by adenosylcobyric acid synthase: cobQ (BMMGA3_01200).
3) Adenosyl cobyrinate hexaamide => Adenosyl cobinamide. ATP + Adenosyl cobyrinate hexaamide + (R)-1-Aminopropan-2-ol <=> ADP + Orthophosphate + Adenosyl cobinamide (R07302, EC 6.3.1.10). Catalysed by adenosylcobinamide-phosphate synthase: cobD (BMMGA3_01185).
4) Adenosyl cobinamide => Adenosyl cobinamide phosphate. Adenosyl cobinamide + ATP <=> Adenosyl cobinamide phosphate + ADP (R05221, EC 2.7.1.156). Catalysed by adenosylcobinamide kinase / adenosylcobinamide-phosphate guanylyltransferase: cobU (BMMGA3_01195). Alternatively: Adenosyl cobinamide + GTP <=> Adenosyl cobinamide phosphate + GDP (R06558, EC 2.7.1.156). Catalysed by adenosylcobinamide kinase / adenosylcobinamide-phosphate guanylyltransferase: cobU.
Alternative to steps 3-4: Adenosyl cobyrinate hexaamide => Adenosyl cobinamide phosphate. Adenosyl cobyrinate hexaamide + D-1-Aminopropan-2-ol O-phosphate + ATP <=> Adenosyl cobinamide phosphate + ADP + Orthophosphate (R06529, EC 6.3.1.10). Catalysed by adenosylcobinamide-phosphate synthase: cobD.
5) Adenosyl cobinamide phosphate => Adenosine-GDP-cobinamide. Adenosyl cobinamide phosphate + GTP <=> Adenosine-GDP-cobinamide + Diphosphate (R05222, EC 2.7.7.62). Catalysed by adenosylcobinamide kinase / adenosylcobinamide-phosphate guanylyltransferase: cobU.
6) New starting compound: Dimethylbenzimidazole => N1-(5-Phospho-alpha-D-ribosyl)-5,6-dimethylbenzimidazole. Reaction R04148. No gene is listed for this step.
7) N1-(5-Phospho-alpha-D-ribosyl)-5,6-dimethylbenzimidazole => alpha-Ribazole. N1-(5-Phospho-alpha-D-ribosyl)-5,6-dimethylbenzimidazole + H2O <=> alpha-Ribazole + Orthophosphate (R04594, EC 3.1.3.73). Catalysed by alpha-ribazole phosphatase: BMMGA3_01210.
8) Adenosine-GDP-cobinamide + alpha-Ribazole => Cobamide coenzyme. Cobamide coenzyme + GMP <=> Adenosine-GDP-cobinamide + alpha-Ribazole (R05223, EC 2.7.8.26). Catalysed by adenosylcobinamide-GDP ribazoletransferase: BMMGA3_01205.

Further reactions:
Fe-coproporphyrin III => Heme. Fe-coproporphyrin III + 2 S-Adenosyl-L-methionine <=> Heme + 2 CO2 + 2 5'-Deoxyadenosine + 2 L-Methionine (R12002, EC 1.3.98.6). Catalysed by AdoMet-dependent heme synthase: BMMGA3_02640, BMMGA3_08750.
Cob(I)yrinate a,c diamide => Adenosyl cobyrinate a,c diamide. Cob(I)yrinate a,c diamide + ATP <=> Adenosyl cobyrinate a,c diamide + Triphosphate (R05220, EC 2.5.1.17). Catalysed by cob(I)alamin adenosyltransferase: yvqK.
Uroporphyrinogen I => Coproporphyrinogen I. Uroporphyrinogen I <=> Coproporphyrinogen I + 4 CO2 (R04972, EC 4.1.1.37). Catalysed by uroporphyrinogen decarboxylase: hemE.
Heme => Heme O. Heme + H2O + trans,trans-Farnesyl diphosphate <=> Heme O + Diphosphate (R07411, EC 2.5.1.141). Catalysed by heme o synthase: ctaB2 (BMMGA3_05440).
Heme O => Heme A. Heme O + H2O + 2 Acceptor <=> Heme A + 2 Reduced acceptor (R07412, EC 1.17.99.9). Catalysed by heme a synthase: ctaA (BMMGA3_05435).
Cob(I)alamin => Cobamide coenzyme. ATP + Cob(I)alamin <=> Triphosphate + Cobamide coenzyme (R01492, EC 2.5.1.17). Catalysed by cob(I)alamin adenosyltransferase: yvqK.
L-Threonine O-3-phosphate => D-1-Aminopropan-2-ol O-phosphate. L-Threonine O-3-phosphate <=> D-1-Aminopropan-2-ol O-phosphate + CO2 (R06530, EC 4.1.1.81). Catalysed by threonine-phosphate decarboxylase: BMMGA3_01190.
Cobinamide => Adenosyl cobinamide. ATP + Cobinamide <=> Triphosphate + Adenosyl cobinamide (R07268, EC 2.5.1.17). Catalysed by cob(I)alamin adenosyltransferase: yvqK.

Modules complete in this genome:
Siroheme biosynthesis, glutamyl-tRNA => siroheme (M00846)
Heme biosynthesis, bacteria, glutamyl-tRNA => coproporphyrin III => heme (M00926)
